Organism: Eucalyptus grandis
Source: MapMan bin assignment (PLAZA 5.0)

Genes assigned to this bin (2):
- LOC104424302 (translocase of chloroplast 34, chloroplastic)
- LOC104450253 (translocase of chloroplast 34, chloroplastic)

MapMan bin: Protein translocation > chloroplast > outer envelope TOC translocation system > receptor GTPase (Toc33/Toc34)
Identifier: 23.1.2.3
Parent bin: Protein translocation > chloroplast > outer envelope TOC translocation system
